Nucleotide metabolism > purines > phosphotransfers > adenylate kinase
Trifolium pratense, MapMan bin assignment (PLAZA 5.0)

Identifier: 6.1.4.1
Parent bin: Nucleotide metabolism > purines > phosphotransfers

Genes assigned to this bin (6):
TPR.G38326, TPR.G36935, TPR.G31920, TPR.G22801, TPR.G10955, TPR.G30310
